# GDNF
Organism: Gallus gallus

Receptors in cell-cell communication lists:
GFRA1 (GDNF family receptor alpha-1): listed by ConnectomeDB2025; inferred from the human pair; PMID 9482105, 9883723
GFRA2 (GDNF family receptor alpha-2): listed by ConnectomeDB2025; inferred from the human pair; PMID 9407096
NCAM1 (Neural cell adhesion molecule 1): listed by ConnectomeDB2025; inferred from the human pair; PMID 12837245
RET: listed by ConnectomeDB2025; inferred from the human pair; PMID 14514671, 8674117, 9182803
SDC3 (Syndecan-3): listed by ConnectomeDB2025; inferred from the human pair; PMID 21200028